NAD(+) biosynthesis in Lactobacillus apis

Class: Cofactor biosynthesis. Proteins placed by automatic annotation (unreviewed entries).

Sub-pathway: nicotinate D-ribonucleotide from nicotinate
Step 1 of 1: nicotinate phosphoribosyltransferase (EC 6.3.4.21). Genes: JF72_02700 (A0A0F4LTH0)
  5-phospho-alpha-D-ribose 1-diphosphate + nicotinate + ATP + H2O = nicotinate beta-D-ribonucleotide + ADP + phosphate + diphosphate [RHEA:36163]

Sub-pathway: deamido-NAD(+) from nicotinate D-ribonucleotide
Step 1 of 1: nicotinate-nucleotide adenylyltransferase (EC 2.7.7.18). Genes: nadD (JF72_09160, A0A0F4LS48)
  nicotinate beta-D-ribonucleotide + ATP + H(+) = deamido-NAD(+) + diphosphate [RHEA:22860]

Sub-pathway: NAD(+) from deamido-NAD(+) (ammonia route)
Step 1 of 1: NAD(+) synthase (EC 6.3.1.5). Genes: nadE (JF72_02710, A0A0F4LUL7)
  deamido-NAD(+) + NH4(+) + ATP = AMP + diphosphate + NAD(+) + H(+) [RHEA:21188]
